Clusters of the STRING functional association network
Organism: Arabidopsis thaliana

Mostly uncharacterized, incl. Ribosomal protein S24/S35, mitochondrial, and Polyprenol reductase: F18E5.80, T1O24.18, GLV8, F4I7U4_ARATH, F28A23.160, F16G20.120, F8M12.2, CEP12, Q8GZ28_ARATH, T12H1.13, F1O17.5, F1O17.4, PPRD1, DD18, T9C5.20, T26C18.4, F5G3.21
Mixed, incl. Polyprenol reductase, and Protein transport protein Got1: F16G20.120, F1O17.4, PPRD1, T9C5.20, F5G3.21
Mixed, incl. Domain of unknown function DUF641, plant, and Zinc knuckle: T1O24.18, GLV8, F4I7U4_ARATH, F28A23.160, F8M12.2, CEP12, DD18, T26C18.4
Mostly uncharacterized, incl. Protein of unknown function (DUF295), and Negative regulation of seed dormancy process: K16L22.11, F28G11.4, LURE1.5, F6F3.5, F16N3.35, T26F17.16, T22J18.11, T32E20.33, F22C12.11, ILK1, F4JDS7_ARATH, F4JF07_ARATH, Dl3445W, F16J13.40, NEAP2, K5F14.4, K24G6.16, T28J14.80, T2P4.15, 1MMP, T1F15.9, MQJ2.14, Q0WQ09_ARATH, T29E15.15, Q1G367_ARATH, Dl4255W, APUM9, K15N18, WNK9, Q3EAC9_ARATH, Q3EBS3_ARATH, SDC, Q3ECR5_ARATH, T16B5.4, Q84WL5_ARATH, Q8GW42_ARATH, F3C22.3, ORLIKE, T12I7.7, MIF21.17, MEE60, MPO12.30, SMR16, ALMT3, Q9LSG4_ARATH, F24B18.3, MWI23.10, F3C22_230, PME32, F9I5.3, F28I8.13, F25P17.3, CML31, F23H11.24
Uncharacterized: F28G11.4, LURE1.5, F6F3.5, T22J18.11, T32E20.33, F22C12.11, ILK1, F4JDS7_ARATH, F4JF07_ARATH, Dl3445W, NEAP2, K5F14.4, K24G6.16, T28J14.80, T2P4.15, 1MMP, T1F15.9, MQJ2.14, Q0WQ09_ARATH, T29E15.15, Q1G367_ARATH, K15N18, WNK9, Q3EBS3_ARATH, Q3ECR5_ARATH, T16B5.4, Q84WL5_ARATH, Q8GW42_ARATH, F3C22.3, ORLIKE, T12I7.7, MIF21.17, MEE60, MPO12.30, SMR16, ALMT3, Q9LSG4_ARATH, F24B18.3, MWI23.10, F3C22_230, PME32, F9I5.3, F28I8.13, F25P17.3, CML31
Mostly uncharacterized, incl. Cyclin-dependent protein kinase inhibitor SMR11/SMR16, and Tissue homeostasis: F28G11.4, LURE1.5, F6F3.5, T22J18.11, T32E20.33, F22C12.11, F4JDS7_ARATH, F4JF07_ARATH, Dl3445W, NEAP2, K5F14.4, K24G6.16, 1MMP, T1F15.9, Q0WQ09_ARATH, T29E15.15, Q1G367_ARATH, K15N18, Q3EBS3_ARATH, Q3ECR5_ARATH, T16B5.4, Q84WL5_ARATH, Q8GW42_ARATH, F3C22.3, ORLIKE, T12I7.7, MIF21.17, MEE60, MPO12.30, SMR16, ALMT3, Q9LSG4_ARATH, F24B18.3, MWI23.10, F3C22_230, PME32, F9I5.3, F28I8.13, F25P17.3, CML31
Mostly uncharacterized, incl. Cyclin-dependent protein kinase inhibitor SMR11/SMR16, and Tissue homeostasis: F6F3.5, T22J18.11, T32E20.33, F22C12.11, F4JF07_ARATH, Dl3445W, NEAP2, K24G6.16, Q0WQ09_ARATH, T29E15.15, Q3EBS3_ARATH, T16B5.4, Q84WL5_ARATH, Q8GW42_ARATH, F3C22.3, MIF21.17, MEE60, SMR16, F25P17.3
Domain of unknown function DUF220, and Receptor-like protein 23-like: F28C11.28, F28C11.24, T20H2.10, F28C11.33, RLP41, F5O8.19
Mostly uncharacterized, incl. Methyltransferase domain, and Nuclear inner membrane: F6F3.5, T32E20.33, F22C12.11, F4JF07_ARATH, Dl3445W, NEAP2, K24G6.16, Q0WQ09_ARATH, Q84WL5_ARATH, Q8GW42_ARATH, F3C22.3, MIF21.17, MEE60, F25P17.3
Mixed, incl. Eukaryotic aspartyl protease, and B3 domain-containing protein At2g31720-like: F22C12.11, F4JF07_ARATH, Dl3445W, Q84WL5_ARATH, F3C22.3, MIF21.17, MEE60, F25P17.3
Mixed, incl. Methyltransferase domain, and Nuclear inner membrane: F6F3.5, T32E20.33, NEAP2, K24G6.16, Q0WQ09_ARATH, Q8GW42_ARATH
Mostly uncharacterized, incl. Peptidase M10A, and Protein LURE 1.1-1.6, defensin-like domain: F28G11.4, LURE1.5, F4JDS7_ARATH, K5F14.4, 1MMP, T1F15.9, Q1G367_ARATH, K15N18, Q3ECR5_ARATH, T12I7.7, MPO12.30, Q9LSG4_ARATH, F24B18.3, MWI23.10, F3C22_230, PME32, F9I5.3, F28I8.13, CML31
Mixed, incl. Peptidase M10A, and Protein LURE 1.1-1.6, defensin-like domain: LURE1.5, F4JDS7_ARATH, 1MMP, Q1G367_ARATH, Q3ECR5_ARATH, T12I7.7, Q9LSG4_ARATH, F24B18.3, F3C22_230, PME32
Mixed, incl. Ribonuclease H-like domain, plant type: Q1G367_ARATH, Q3ECR5_ARATH, Q9LSG4_ARATH, F24B18.3, F3C22_230
Mixed, incl. Water channel activity, and PGG domain: K5F14.4, T1F15.9, K15N18, F9I5.3, F28I8.13
Oxidative-stress-responsive kinase 1 C-terminal domain, and Protein serine/threonine/tyrosine kinase activity: ILK1, T28J14.80, T2P4.15, MQJ2.14, WNK9
Mixed, incl. Leucine Rich Repeat: K16L22.11, T26F17.16, Dl4255W, Q3EAC9_ARATH, F23H11.24
Mixed, incl. 3xHMG-box protein HMGB6/HMGB13, and Gibberellin 20-oxidase activity: F4I1.5, CYCD4-2, GA20OX5, HMGB13, HIPP18
Mixed, incl. tRNA(Ile)-lysidine/2-thiocytidine synthase, N-terminal, and Zinc finger, TTF-type: F28I16.50, RSY3, DUF8, K7J8.2, F28M11.120
Mixed, incl. VASCULAR-RELATED UNKNOWN PROTEIN, and C-terminally encoded peptide: RALFL7, RALFL16, AHL24, CEP2, VUP1, Q9LUI0_ARATH
Mixed, incl. La domain containing protein, and Olefin metabolic process: Dl4075c, F4J1E9_ARATH, F4J3H7_ARATH, Dl4070W, UBA2B, F17F8.41, T8I13.15, ERF110, Q7X7R5_ARATH, LARP1B, WDL5, LARP1C, MGN6.10, UBP1, UBA2A, UBA2C, F17A9.5, T2E12.6, ZHD1-2
Mixed, incl. Lipase 3 N-terminal region, and Domain with 2 conserved Trp (W) residues: Dl4075c, Dl4070W, T8I13.15, Q7X7R5_ARATH, MGN6.10, F17A9.5, T2E12.6
Mixed, incl. La domain containing protein, and Protein WVD2-like 5/6: UBA2B, LARP1B, WDL5, LARP1C, UBP1, UBA2A
Mixed, incl. RQC complex, and Spliceosomal complex assembly: AT1G36627, F9F8, CYP702A8, F8D20.10, MOP10.9, RHC1A, FIP2, F14M4.27, AFC2, AFC3, Q147M4_ARATH, MDJ22.2, Q6NKQ6_ARATH, F16N3.15, F17N18.16, M7J2.50, Q9C5F3_ARATH, srpk3, MCK7.28, BRR2C, F28D10_40, FYD, TPS25, F22M8.6, PERK6, I-2, emb1441, CKL10, T17J13.200, srpk2, CPK24, F1P2.160
Mixed, incl. RQC complex, and Spliceosomal complex assembly: AT1G36627, CYP702A8, F8D20.10, FIP2, F14M4.27, AFC3, Q147M4_ARATH, MDJ22.2, Q6NKQ6_ARATH, F17N18.16, M7J2.50, Q9C5F3_ARATH, srpk3, MCK7.28, BRR2C, F28D10_40, TPS25, F22M8.6, PERK6, I-2, emb1441, CKL10, T17J13.200, srpk2, CPK24, F1P2.160
Mixed, incl. Spliceosomal complex assembly, and CAP160 repeat: CYP702A8, F8D20.10, FIP2, AFC3, Q147M4_ARATH, F17N18.16, M7J2.50, srpk3, TPS25, PERK6, I-2, CKL10, srpk2, CPK24
Mixed, incl. Zinc finger, double-stranded RNA binding, and Trihelix transcription factor ASIL1/2-like: CYP702A8, F8D20.10, FIP2, AFC3, Q147M4_ARATH, I-2, CKL10
Mixed, incl. Thaumatin family, and DEAH helicase, winged-helix domain: AT2G02910.1, F20B17.7, F12B17_280, Q8VYB9_ARATH, T9A14.6, F16M2.190, T32E8.3, T4O12.3, T7H20.190, RBP45B
Mixed, incl. RQC complex, and ZN598/Hel2, RING finger: F14M4.27, Q6NKQ6_ARATH, MCK7.28, BRR2C, emb1441, T17J13.200, F1P2.160
Mixed, incl. DEAH helicase, winged-helix domain, and Histone H3-di/monomethyl-lysine-9 demethylase activity: AT2G02910.1, F20B17.7, F12B17_280, Q8VYB9_ARATH, F16M2.190
Mixed, incl. Myb/SANT-like DNA-binding domain, and Zinc-ribbon: F9F8, MOP10.9, RHC1A, AFC2, F16N3.15, FYD
A Receptor for Ubiquitination Targets: B9DG54_ARATH, T21L14.15, MMN10.5, F21M12.4, F8A5.11, SKIP15, F6E13.16, ASK14, T2H3.7, F14B2.25, K7P8.5, DOR, F7D19.28, T21P5.22, EID1, EDL3, F8A12.9, T27F4.6, F17O14.22, SKIP2, K6O8.1, K6M13.17, K19E20.12, K19E20.11, MDH9.5, K3K3.16, K21C13.17, K21C13.15, MXC20.10, MCD7.13, FBL13, F5N5.12, K23F3.6, F2D10.30, K14B15.17, MKP6.4, MGL6.21, F17A13.190, SKIP19, F28K20.2, T16B14.12, F11A3.7, F7O18.14, F24G24.200, F15B8.220, F16N3.1, T17H7.6, FBX10, FBX11, F10M23.390, F19H22.2, F13O11.14, F27D4.23, T25N22.10, F9K20.23, F5A8.10
A Receptor for Ubiquitination Targets: B9DG54_ARATH, T21L14.15, MMN10.5, F8A5.11, ASK14, T2H3.7, F14B2.25, K7P8.5, DOR, F7D19.28, T21P5.22, EID1, EDL3, T27F4.6, F17O14.22, SKIP2, K6O8.1, K6M13.17, K3K3.16, MXC20.10, MCD7.13, FBL13, F5N5.12, K23F3.6, K14B15.17, MKP6.4, MGL6.21, F17A13.190, SKIP19, F28K20.2, T16B14.12, F11A3.7, F7O18.14, F24G24.200, F15B8.220, F16N3.1, T17H7.6, FBX10, F10M23.390, F19H22.2, F13O11.14, F27D4.23, T25N22.10, F9K20.23, F5A8.10
A Receptor for Ubiquitination Targets: F8A5.11, T2H3.7, F14B2.25, K7P8.5, F7D19.28, T21P5.22, T27F4.6, F17O14.22, K6O8.1, K6M13.17, K3K3.16, MXC20.10, MCD7.13, FBL13, F5N5.12, K14B15.17, MKP6.4, MGL6.21, F17A13.190, SKIP19, F28K20.2, T16B14.12, F11A3.7, F7O18.14, F24G24.200, F15B8.220, F16N3.1, T17H7.6, FBX10, F10M23.390, F19H22.2, F27D4.23, T25N22.10, F9K20.23, F5A8.10
Kelch motif, and A Receptor for Ubiquitination Targets: F8A5.11, T2H3.7, F14B2.25, K7P8.5, T21P5.22, T27F4.6, F17O14.22, K6O8.1, MXC20.10, FBL13, F5N5.12, F17A13.190, SKIP19, F28K20.2, T16B14.12, F11A3.7, F7O18.14, F24G24.200, F16N3.1, T17H7.6, FBX10, F10M23.390, F27D4.23, T25N22.10, F5A8.10
Mixed, incl. Kelch motif, and F-box protein, plant: K7P8.5, T21P5.22, K6O8.1, MXC20.10, F5N5.12, F17A13.190, SKIP19, F11A3.7, F7O18.14, F16N3.1, T17H7.6, F10M23.390, F27D4.23, F5A8.10
Mixed, incl. Protein of unknown function (DUF295), and SCF-dependent proteasomal ubiquitin-dependent protein catabolic process: K7P8.5, MXC20.10, F10M23.390, F27D4.23, F5A8.10
Mixed, incl. F-box protein, plant, and Kelch motif: T21P5.22, K6O8.1, F5N5.12, F17A13.190, F11A3.7, F7O18.14, T17H7.6
Mixed, incl. Kelch motif, and Kelch: T2H3.7, FBL13, F28K20.2, T16B14.12, F24G24.200, FBX10, T25N22.10
F-box associated interaction domain, and Leucine Rich Repeat: F7D19.28, K6M13.17, K3K3.16, K14B15.17, F19H22.2
